A KEGG organism pathway
Organism: Blautia pseudococcoides (Prokaryotes > Bacteria > Clostridia > Blautia)
The steps and any description are KEGG's general ones. This genome's genes are matched to them by orthology.

Reaction sequence 1 (genes listed for only part of it)
(1) Luteolin <=> Eriodictyol (R13069). Catalysed by flavone/flavonol reductase: A4V09_02065.
(2) Eriodictyol => 3-Hydroxyphloretin. Eriodictyol + NADH + H+ <=> 3-Hydroxyphloretin + NAD+ (R13072). Catalysed by flavanone/flavanol-cleaving reductase: A4V09_15095.
(3) 3-Hydroxyphloretin => 3,4-Dihydroxyphenylpropanoate + Phloroglucinol. Reaction R13082. No gene is listed for this step.
(4) New starting compound: Apigenin <=> Naringenin (R13066). Catalysed by flavone/flavonol reductase: A4V09_02065.
(5) Naringenin => Phloretin. Naringenin + NADH + H+ <=> Phloretin + NAD+ (R13073). Catalysed by flavanone/flavanol-cleaving reductase: A4V09_15095.
(6) Phloretin => Phloretate + Phloroglucinol. Reaction R02901. No gene is listed for this step.

Further reactions
- Daidzin => Daidzein. Daidzin + H2O <=> Daidzein + beta-D-Glucose (R13051, EC 3.2.1.21). Catalysed by beta-glucosidase: A4V09_02100, A4V09_09430, A4V09_16050, A4V09_16115, A4V09_21990, A4V09_22630; beta-glucosidase: A4V09_17960.
- Genistin => Genistein. Genistin + H2O <=> Genistein + beta-D-Glucose (R13052, EC 3.2.1.21). Catalysed by beta-glucosidase: A4V09_02100, A4V09_09430, A4V09_16050, A4V09_16115, A4V09_21990, A4V09_22630; beta-glucosidase: A4V09_17960.
- Puerarin => Daidzein. Puerarin <=> Daidzein + 1,5-Anhydro-D-erythro-hex-1-en-3-ulose (R13053). Catalysed by puerarin oxidase: A4V09_02050.
- Rutin => Isoquercitrin. Rutin + H2O <=> Isoquercitrin + beta-L-Rhamnose (R13063, EC 3.2.1.40). Catalysed by alpha-L-rhamnosidase: A4V09_14555, A4V09_16550.
- Isoquercitrin => Quercetin. Isoquercitrin + H2O <=> Quercetin + beta-D-Glucose (R13065, EC 3.2.1.21). Catalysed by beta-glucosidase: A4V09_02100, A4V09_09430, A4V09_16050, A4V09_16115, A4V09_21990, A4V09_22630; beta-glucosidase: A4V09_17960.
- Quercetin <=> Taxifolin (R13067). Catalysed by flavone/flavonol reductase: A4V09_02065.
- Naringin => Naringenin 7-O-beta-D-glucoside. Naringin + H2O <=> Naringenin 7-O-beta-D-glucoside + beta-L-Rhamnose (R13064, EC 3.2.1.40). Catalysed by alpha-L-rhamnosidase: A4V09_14555, A4V09_16550.
- Naringenin 7-O-beta-D-glucoside => Naringenin. Naringenin 7-O-beta-D-glucoside + H2O <=> Naringenin + beta-D-Glucose (R13081, EC 3.2.1.21). Catalysed by beta-glucosidase: A4V09_02100, A4V09_09430, A4V09_16050, A4V09_16115, A4V09_21990, A4V09_22630; beta-glucosidase: A4V09_17960.
- Kaempferol <=> Dihydrokaempferol (R13068). Catalysed by flavone/flavonol reductase: A4V09_02065.

This pathway is Degradation of flavonoids - Blautia pseudococcoides.
KEGG pathway byl00946
Class: Metabolism > Biosynthesis of other secondary metabolites
